Organism: Zea mays
Source: MapMan bin assignment (PLAZA 5.0)

MRE11-RAD50-NBS1 (MRN) complex (4):
LOC100125648 LOC100285133 LOC100501841 LOC103653563

Regulatory protein for RAD50 nuclear import (1):
PHS1

SsDNA endonuclease (1):
- LOC100278695 (uncharacterized LOC100278695)

MapMan bin: Cell cycle organisation > mitosis and meiosis > meiotic recombination > meiotic double strand break processing
Identifier: 13.3.5.3
Parent bin: Cell cycle organisation > mitosis and meiosis > meiotic recombination
Child terms with annotated genes: Cell cycle organisation > mitosis and meiosis > meiotic recombination > meiotic double strand break processing > MRE11-RAD50-NBS1 (MRN) complex (4); Cell cycle organisation > mitosis and meiosis > meiotic recombination > meiotic double strand break processing > regulatory protein for RAD50 nuclear import (PHS1) (1); Cell cycle organisation > mitosis and meiosis > meiotic recombination > meiotic double strand break processing > ssDNA endonuclease (COM1/SAE2) (1)
